Organism: Pandoraea captiosa. Proteins placed by automatic annotation (unreviewed entries).

Sub-pathway: pyridoxine 5'-phosphate from D-erythrose 4-phosphate
Step 3 of 5: phosphoserine transaminase (EC 2.6.1.52). Genes: serC (PCA31118_03274, A0A5E5AAQ4)
  O-phospho-L-serine + 2-oxoglutarate = 3-phosphooxypyruvate + L-glutamate [RHEA:14329]
  4-(phosphooxy)-L-threonine + 2-oxoglutarate = (R)-3-hydroxy-2-oxo-4-phosphooxybutanoate + L-glutamate [RHEA:16573]
Step 4 of 5: 4-hydroxythreonine-4-phosphate dehydrogenase (EC 1.1.1.262). Genes: pdxA (PCA31118_02611, A0A5E5A303)
  4-(phosphooxy)-L-threonine + NAD(+) = 3-amino-2-oxopropyl phosphate + CO2 + NADH [RHEA:32275]
Step 5 of 5: pyridoxine 5'-phosphate synthase (EC 2.6.99.2). Genes: pdxJ (PCA31118_02301, A0A5E4ZZ15)
  3-amino-2-oxopropyl phosphate + 1-deoxy-D-xylulose 5-phosphate = pyridoxine 5'-phosphate + phosphate + 2 H2O + H(+) [RHEA:15265]

Pathway: pyridoxine 5'-phosphate biosynthesis (cofactor biosynthesis) in Pandoraea captiosa.
